L-isoleucine biosynthesis in Pelagibacterium lacus

Class: Amino-acid biosynthesis. Proteins placed by automatic annotation (unreviewed entries).

Sub-pathway: 2-oxobutanoate from L-threonine
Step 1 of 1: threonine ammonia-lyase (EC 4.3.1.19). Genes: ilvA (DVH29_00525, A0A369WE99)
  L-threonine = 2-oxobutanoate + NH4(+) [RHEA:22108]

Sub-pathway: 2-oxobutanoate from pyruvate
Step 1 of 3: (R)-citramalate synthase (EC 2.3.3.21). Genes: DVH29_12360 (A0A369W2V6)
  pyruvate + acetyl-CoA + H2O = (3R)-citramalate + CoA + H(+) [RHEA:19045]

Sub-pathway: L-isoleucine from 2-oxobutanoate
Step 1 of 4: acetolactate synthase (EC 2.2.1.6). Genes: DVH29_02125 (A0A369W6B1), DVH29_02120 (A0A369W7A2)
  2 pyruvate + H(+) = (2S)-2-acetolactate + CO2 [RHEA:25249]
Step 2 of 4: ketol-acid reductoisomerase (NADP(+)) (EC 1.1.1.86); ketol-acid reductoisomerase [NAD(P)(+)] (EC 1.1.1.383). Genes: ilvC (DVH29_08315, A0A369W6T3)
  (2R)-2,3-dihydroxy-3-methylbutanoate + NADP(+) = (2S)-2-acetolactate + NADPH + H(+) [RHEA:22068]
  (2R,3R)-2,3-dihydroxy-3-methylpentanoate + NADP(+) = (S)-2-ethyl-2-hydroxy-3-oxobutanoate + NADPH + H(+) [RHEA:13493]
Step 3 of 4: dihydroxy-acid dehydratase (EC 4.2.1.9). Genes: ilvD (DVH29_00575, A0A369WEB0)
  (2R,3R)-2,3-dihydroxy-3-methylpentanoate = (S)-3-methyl-2-oxopentanoate + H2O [RHEA:27694]
  (2R)-2,3-dihydroxy-3-methylbutanoate = 3-methyl-2-oxobutanoate + H2O [RHEA:24809]
Step 4 of 4: branched-chain-amino-acid transaminase (EC 2.6.1.42). Genes: ilvE (DVH29_09970, A0A369W2I7)
  L-valine + 2-oxoglutarate = 3-methyl-2-oxobutanoate + L-glutamate [RHEA:24813]
  L-leucine + 2-oxoglutarate = 4-methyl-2-oxopentanoate + L-glutamate [RHEA:18321]
  L-isoleucine + 2-oxoglutarate = (S)-3-methyl-2-oxopentanoate + L-glutamate [RHEA:24801]
